# Nicotinate and nicotinamide metabolism - Petromyzon marinus (sea lamprey)
KEGG pathway pmrn00760
Organism: Petromyzon marinus (sea lamprey) (Eukaryotes > Animals > other Vertebrates > Jawless fishes)
Derived from the reference map by orthology, which does not show that the pathway is active here.
Class: Metabolism > Metabolism of cofactors and vitamins

NAD biosynthesis, aspartate => quinolinate => NAD (module M00115, partly present):
1) L-Aspartate => Iminoaspartate. L-Aspartate + NAD+ <=> Iminoaspartate + NADH + H+ (R07410, EC 1.4.1.21). Catalysed by aspartate dehydrogenase: ASPDH (116945529). Alternatively: L-Aspartate + NADP+ <=> Iminoaspartate + NADPH + H+ (R07407, EC 1.4.1.21). Catalysed by aspartate dehydrogenase: ASPDH.
2) Iminoaspartate => Quinolinate. Reaction R04292. No gene is listed for this step.
3) Quinolinate => Nicotinate D-ribonucleotide. Nicotinate D-ribonucleotide + Diphosphate + CO2 <=> Quinolinate + 5-Phospho-alpha-D-ribose 1-diphosphate (R03348, EC 2.4.2.19). Catalysed by nicotinate-nucleotide pyrophosphorylase (carboxylating): QPRT (116950218).
4) Nicotinate D-ribonucleotide <=> Deamino-NAD+. ATP + Nicotinate D-ribonucleotide <=> Diphosphate + Deamino-NAD+ (R03005, EC 2.7.7.1, 2.7.7.18). Catalysed by nicotinamide mononucleotide adenylyltransferase: 116944449, NMNAT2 (116944912), 116955438.
5) Deamino-NAD+ => NAD+. ATP + Deamino-NAD+ + L-Glutamine + H2O <=> AMP + Diphosphate + NAD+ + L-Glutamate (R00257, EC 6.3.5.1). Catalysed by NAD+ synthase (glutamine-hydrolysing): NADSYN1 (116956385).

Further reactions:
Nicotinate D-ribonucleotide <=> Nicotinate. Nicotinate D-ribonucleotide + Diphosphate + ADP + Orthophosphate <=> Nicotinate + 5-Phospho-alpha-D-ribose 1-diphosphate + ATP + H2O + H+ (R01724, EC 6.3.4.21). Catalysed by nicotinate phosphoribosyltransferase: NAPRT (116955375).
Nicotinate D-ribonucleotide => Nicotinate D-ribonucleoside. Nicotinate D-ribonucleotide + H2O <=> Nicotinate D-ribonucleoside + Orthophosphate (R03346, EC 3.1.3.5). Catalysed by 5'-nucleotidase: 116939569, 116940516, 116941344, NT5C1A (116947667).
Nicotinate D-ribonucleoside <=> Nicotinate. Nicotinate D-ribonucleoside + Orthophosphate <=> Nicotinate + alpha-D-Ribose 1-phosphate + H+ (R02295, EC 2.4.2.1). Catalysed by purine-nucleoside phosphorylase: PNP (116945770), 116957105.
Nicotinate D-ribonucleoside => Nicotinate D-ribonucleotide. Nicotinate D-ribonucleotide + ADP <=> Nicotinate D-ribonucleoside + ATP (R03347, EC 2.7.1.173). Catalysed by nicotinamide/nicotinate riboside kinase: 116940997, 116951253, 116955010.
Deamino-NAD+ => Nicotinate D-ribonucleotide. Deamino-NAD+ + H2O <=> AMP + Nicotinate D-ribonucleotide (R03004, EC 3.6.1.22, 3.6.1.9). Catalysed by ectonucleotide pyrophosphatase/phosphodiesterase family member 1/3: 116953651; NAD+ diphosphatase: NUDT13 (116940175); ADP-ribose/NAD+ diphosphatase: NUDT6 (116955203).
NAD+ => Nicotinamide. NAD+ + H2O <=> Nicotinamide + ADP-ribose (R00102, EC 3.2.2.6). Catalysed by ADP-ribosyl cyclase 2: 116941239, 116941240; NAD(+) hydrolase SARM1: SARM1 (116950156).
Nicotinamide => 1-Methylnicotinamide. S-Adenosyl-L-methionine + Nicotinamide + H+ <=> S-Adenosyl-L-homocysteine + 1-Methylnicotinamide (R01269, EC 2.1.1.1). Catalysed by nicotinamide N-methyltransferase: 116942809, 116955933, 116955936.
NAD+ => Nicotinamide D-ribonucleotide. NAD+ + H2O <=> AMP + Nicotinamide D-ribonucleotide (R00103, EC 3.6.1.22, 3.6.1.9). Catalysed by ectonucleotide pyrophosphatase/phosphodiesterase family member 1/3: 116953651; NAD+ diphosphatase: NUDT13; ADP-ribose/NAD+ diphosphatase: NUDT6.
Nicotinamide D-ribonucleotide <=> NAD+. ATP + Nicotinamide D-ribonucleotide <=> Diphosphate + NAD+ (R00137, EC 2.7.7.1, 2.7.7.18). Catalysed by nicotinamide mononucleotide adenylyltransferase: 116944449, NMNAT2, 116955438.
NAD+ => NADP+. ATP + NAD+ <=> ADP + NADP+ (R00104, EC 2.7.1.23). Catalysed by NAD+ kinase: NADK (116950511), NADK2 (116952009).
NADP+ => Nicotinamide. NADP+ + Nicotinate <=> Nicotinamide + Nicotinic acid adenine dinucleotide phosphate (R00119, EC 2.4.99.20). Catalysed by ADP-ribosyl cyclase 2: 116941239, 116941240.
NAD+ => Nicotinamide. NAD+ + Histone N6-acetyl-L-lysine + H2O <=> Nicotinamide + Histone-L-lysine + O-Acetyl-ADP-ribose + H+ (R10633, EC 2.3.1.286). Catalysed by NAD-dependent protein deacetylase sirtuin 2: SIRT2 (116947788); NAD-dependent protein deacetylase sirtuin 3: SIRT3 (116940004); NAD-dependent protein deacetylase/lipoamidase sirtuin 4: SIRT4 (116950115); NAD-dependent protein deacetylase sirtuin 5: SIRT5 (116954242); NAD-dependent protein deacetylase sirtuin 6: SIRT6 (116941980); NAD-dependent protein deacetylase sirtuin 7: SIRT7 (116949674).
NAD+ => Nicotinamide. NAD+ + Protein N6-acetyl-L-lysine + H2O <=> Nicotinamide + Protein lysine + O-Acetyl-ADP-ribose + H+ (R10634, EC 2.3.1.286). Catalysed by NAD-dependent protein deacetylase sirtuin 2: SIRT2; NAD-dependent protein deacetylase sirtuin 3: SIRT3; NAD-dependent protein deacetylase/lipoamidase sirtuin 4: SIRT4; NAD-dependent protein deacetylase sirtuin 5: SIRT5; NAD-dependent protein deacetylase sirtuin 6: SIRT6; NAD-dependent protein deacetylase sirtuin 7: SIRT7.
NAD+ <=> NADP+. NADPH + NAD+ + H+ <=> NADP+ + NADH + H+ (R13176, EC 7.1.1.1). Catalysed by proton-translocating NAD(P)+ transhydrogenase: NNT (116942082).
Nicotinamide D-ribonucleotide <=> Nicotinamide. Nicotinamide D-ribonucleotide + Diphosphate <=> Nicotinamide + 5-Phospho-alpha-D-ribose 1-diphosphate (R01271, EC 2.4.2.12). Catalysed by nicotinamide phosphoribosyltransferase: 116947429, 116952276.
Nicotinamide D-ribonucleotide => Nicotinamide-beta-riboside. Nicotinamide D-ribonucleotide + H2O <=> Nicotinamide-beta-riboside + Orthophosphate (R02323, EC 3.1.3.5). Catalysed by 5'-nucleotidase: 116939569, 116940516, 116941344, NT5C1A.
Nicotinamide-beta-riboside <=> Nicotinamide. Nicotinamide-beta-riboside + Orthophosphate <=> Nicotinamide + alpha-D-Ribose 1-phosphate (R02294, EC 2.4.2.1). Catalysed by purine-nucleoside phosphorylase: PNP, 116957105.
Nicotinamide-beta-riboside => Nicotinamide D-ribonucleotide. ATP + Nicotinamide-beta-riboside <=> ADP + Nicotinamide D-ribonucleotide (R02324, EC 2.7.1.22). Catalysed by nicotinamide/nicotinate riboside kinase: 116940997, 116951253, 116955010.

Modules complete in this genome:
NAD biosynthesis, tryptophan => quinolinate => NAD (M00912)
